A KEGG organism pathway
Organism: Cebidichthys violaceus (monkeyface prickleback) (Eukaryotes > Animals > Fishes > other Teleostei)
Genes are placed on KEGG's reference pathway by orthology. The organism may not use every step.

## Genes
ide (137884616): (RefSeq) insulin-degrading enzyme isoform X1 [K01408; EC 3.4.24.56]
137889656: tumor necrosis factor receptor superfamily member 14 [K05152]
si:ch211-214p13.3 (137868236): poliovirus receptor-related protein 1 [K06081]
nectin1b (137874977): poliovirus receptor-related protein 1 [K06081]
nectin1a (137876700): poliovirus receptor-related protein 1 [K06081]
137873585: integrin alpha 5 [K06484]
itga5 (137889392): integrin alpha 5 [K06484]
itgb3a (137878236): integrin beta 3 [K06493]
si:ch73-22o12.1 (137891725): poliovirus receptor-related protein 2 [K06531]
igf2r (137870986): insulin-like growth factor 2 receptor [K06564]

Name of this pathway: Virion - Herpesvirus - Cebidichthys violaceus (monkeyface prickleback)
KEGG pathway cve03266
Class: Genetic Information Processing > Information processing in viruses
